Nitrogen metabolism - Leifsonia xyli subsp. xyli CTCB07
KEGG pathway lxx00910
Organism: Leifsonia xyli subsp. xyli CTCB07 (Prokaryotes > Bacteria > Actinomycetota > Leifsonia)
Projected from a reference pathway through KEGG orthologs, so not all of it need apply to this organism.
Class: Metabolism > Energy metabolism

The biological process of the nitrogen cycle is a complex interplay among different microorganisms catalyzing different reactions, where nitrogen is found in various oxidation states ranging from +5 in nitrate to -3 in ammonia. The core nitrogen cycle involves four reduction pathways and two oxidation pathways. Nitrogen fixation is the process of reducing atmospheric molecular nitrogen to ammonia, a biologically useful reduced form incorporated into amino acids and other vital compounds. The ability of fixing atmospheric nitrogen by the nitrogenase enzyme complex is present in restricted prokaryotes (diazotrophs). The other reduction pathways are assimilatory nitrate reduction and dissimilatory nitrate reduction both for conversion to ammonia, and denitrification. Denitrification is a respiration in which nitrate or nitrite is reduced as a terminal electron acceptor under low oxygen or anoxic conditions, producing gaseous nitrogen compounds (N2, NO and N2O) to the atmosphere. The two oxidation pathways are nitrification and anaerobic ammonium oxidation (anammox). Nitrification is the oxidation of ammonia (NH3) with oxygen into nitrite followed by the oxidation of nitrite into nitrate. The first step is performed by ammonia-oxidizing microorganisms (e.g., Nitrosomonas and Nitrosococcus) and the second step by nitrite-oxidizing microorganisms (e.g., Nitrobacter). Anammox is a biochemical process of oxidizing ammonium (NH4+) into dinitrogen gas (N2) using nitrite as an electron acceptor. It occurs in the anammoxosome, a membrane bound compartment inside the cytoplasm, of anammox bacteria (e.g., Planctomycetes).

[Reactions]
  Ammonia => L-Glutamine. ATP + L-Glutamate + Ammonia <=> ADP + Orthophosphate + L-Glutamine (R00253, EC 6.3.1.2). Catalysed by glutamine synthetase: glnA (Lxx10010), glnA (Lxx10080).
  L-Glutamate <=> Ammonia. L-Glutamate + NADP+ + H2O <=> 2-Oxoglutarate + Ammonia + NADPH + H+ (R00248, EC 1.4.1.13, 1.4.1.4). Catalysed by glutamate dehydrogenase (NADP+): gdhA (Lxx11950); glutamate synthase (NADPH) large chain: gltB (Lxx11320); glutamate synthase (NADPH) small chain: gltD (Lxx11330).
  L-Glutamine => L-Glutamate. 2 L-Glutamate + NADP+ <=> L-Glutamine + 2-Oxoglutarate + NADPH + H+ (R00114, EC 1.4.1.13). Catalysed by glutamate synthase (NADPH) large chain: gltB; glutamate synthase (NADPH) small chain: gltD.
  CO2 => HCO3-. HCO3- + H+ <=> CO2 + H2O (R10092, EC 4.2.1.1). Catalysed by carbonic anhydrase: cynT (Lxx16790).

[Compounds on the reference map, across all species]
Oxygen; CO2; Ammonia; L-Glutamate; Formate; L-Glutamine; Nitrite; Carbamoyl phosphate; Hydroxylamine; Nitrate; HCO3-; Formamide; Nitric oxide; Nitrogen; Nitrile; Nitrous oxide; Cyanate; Carbamate; Hydrazine; Nitroalkane

[Related pathways]
  Arginine biosynthesis; Alanine, aspartate and glutamate metabolism; Glyoxylate and dicarboxylate metabolism; Methane metabolism; Other carbon fixation pathways
